Carbohydrate-active enzymes of one genome, by CAZy family (locus or protein name [GenBank protein]).
Glycoside Hydrolases (GH) in 53 proteins; GlycosylTransferases (GT) in 34 proteins; Polysaccharide Lyases (PL) in 2 proteins; Carbohydrate Esterases (CE) in 3 proteins; Auxiliary Activitys (AA) in 2 proteins; Carbohydrate-Binding Modules (CBM) in 20 proteins

GH1 (1): JHS88_21700 (AscB) [UJX05514.1]
GH2 (2): JHS88_20865 [UJX05354.1]; JHS88_11905 (EbgA) [UJX02999.1]
GH3 (1): JHS88_02555 (NagZ) [UJX04113.1]
GH4 (2): JHS88_13175 [UJX03213.1]; JHS88_23060 [UJX05768.1]
GH5 (1): JHS88_11870 [UJX02992.1]
GH9 (1): JHS88_12315 [UJX03076.1]
GH13 (7): JHS88_03380 (TreC) [UJX04261.1]; JHS88_20445 [UJX05272.1]; JHS88_23540 [UJX05857.1]; JHS88_17955 (AmyS) [UJX06401.1]; JHS88_00040 [UJX03646.1]; JHS88_23315 [UJX05816.1]; JHS88_23425 [UJX05837.1]
GH18 (1): JHS88_17085 [UJX06236.1]
GH18+CBM5 (1): JHS88_22340 [UJX05632.1]
GH19 (3): JHS88_24060 [UJX05954.1]; JHS88_16130 [UJX06054.1]; JHS88_22870 [UJX05733.1]
GH19+CBM5 (1): JHS88_02935 [UJX04179.1]
GH20 (2): JHS88_03700 [UJX04302.1]; JHS88_12325 [UJX03078.1]
GH23 (5): JHS88_02585 (SltY) [UJX04119.1]; JHS88_21330 [UJX05444.1]; JHS88_03155 (MltF) [UJX04216.1]; JHS88_02610 [UJX05064.1]; JHS88_13045 (MltC) [UJX03207.1]
GH23+CBM50+CBM50+CBM50 (1): JHS88_11315 [UJX02886.1]
GH36 (1): JHS88_05625 [UJX04668.1]
GH63 (1): JHS88_22110 (YgjK) [UJX05587.1]
GH73 (1): JHS88_03830 (FlgJ) [UJX04327.1]
GH77 (1): JHS88_23410 (MalQ) [UJX05835.1]
GH92 (5): JHS88_21140 [UJX05406.1]; JHS88_21150 [UJX05408.1]; JHS88_21130 [UJX05404.1]; JHS88_21145 [UJX05407.1]; JHS88_21135 [UJX05405.1]
GH94 (1): JHS88_12330 [UJX03079.1]
GH102 (1): JHS88_11750 (MltA) [UJX02970.1]
GH103 (1): JHS88_04230 [UJX04407.1]
GHnc (6): JHS88_24490 [UJX06811.1]; JHS88_04360 [UJX04430.1]; JHS88_12565 [UJX03124.1]; JHS88_07405 [UJX05009.1]; JHS88_10075 (MltG) [UJX02649.1]; JHS88_03425 [UJX04270.1]
GT1 (1): JHS88_01665 [UJX03945.1]
GT2 (9): JHS88_00905 [UJX03803.1]; JHS88_04305 [UJX04420.1]; JHS88_20695 [UJX05321.1]; JHS88_01110 (fragment) [UJX03842.1]; JHS88_09935 [UJX02621.1]; JHS88_01100 [UJX03840.1]; JHS88_07075 [UJX04945.1]; JHS88_01120 [UJX03843.1]; JHS88_00910 [UJX03804.1]
GT4 (7): JHS88_07080 [UJX04946.1]; JHS88_01105 [UJX03841.1]; JHS88_07110 [UJX04952.1]; JHS88_16425 [UJX06112.1]; JHS88_07105 [UJX04951.1]; JHS88_16440 [UJX06115.1]; JHS88_07115 [UJX04953.1]
GT5 (1): JHS88_04970 (GlgA) [UJX04542.1]
GT8 (1): JHS88_01090 [UJX03838.1]
GT9 (2): JHS88_00915 [UJX03805.1]; JHS88_01005 (WaaF) [UJX03821.1]
GT19 (1): JHS88_11360 (LpxB) [UJX02895.1]
GT25 (1): JHS88_00995 [UJX03819.1]
GT28 (1): JHS88_02155 (MurG) [UJX04037.1]
GT30 (1): JHS88_01000 (WaaA) [UJX03820.1]
GT35 (1): JHS88_23405 [UJX05834.1]
GT51 (3): JHS88_12380 (MrcB) [UJX03089.1]; JHS88_13800 [UJX03321.1]; JHS88_23420 (MtgA) [UJX05836.1]
GT119 (3): JHS88_02150 (FtsW) [UJX04036.1]; JHS88_03430 (RodA) [UJX04271.1]; JHS88_22520 (RodA) [UJX05666.1]
GT121 (1): JHS88_07095 [UJX04949.1]
GTnc (1): JHS88_07090 [UJX04948.1]
PL9 (1): JHS88_22190 [UJX05603.1]
PL22 (1): JHS88_22180 [UJX05601.1]
CE4+CBM12+CBM12 (1): JHS88_13195 (CoD) [UJX03217.1]
CE9 (1): JHS88_04015 (NagA) [UJX04364.1]
CE11 (1): JHS88_02180 (LpxC) [UJX04042.1]
AA10+CBM5 (1): JHS88_22160 [UJX05597.1]
AA10+CBM73 (1): JHS88_23515 (GbpA) [UJX05852.1]
CBM5+CBM73 (1): JHS88_07795 [UJX02241.1]
CBM5+CBM73+GH18 (1): JHS88_11525 [UJX02927.1]
CBM5+GH18+CBM5 (1): JHS88_18680 [UJX06541.1]
CBM34+GH13 (1): JHS88_10210 (MalZ) [UJX02675.1]
CBM41+CBM48+GH13 (1): JHS88_23325 (PulA) [UJX05818.1]
CBM48+GH13 (2): JHS88_23415 (GlgB) [UJX06796.1]; JHS88_23295 (GlgX) [UJX05812.1]
CBM50 (2): JHS88_12695 [UJX03140.1]; JHS88_15485 [UJX03592.1]
CBM50+CBM50+CBM50 (1): JHS88_14110 [UJX03381.1]
CBM69 (1): JHS88_23310 [UJX05815.1]

This is Vibrio parahaemolyticus TJ-187.